# Photosynthesis - Medicago truncatula (barrel medic)
KEGG pathway mtr00195
Organism: Medicago truncatula (barrel medic) (Eukaryotes > Plants > Eudicots > Pea family)
The steps and any description are KEGG's general ones. This genome's genes are matched to them by orthology.
Class: Metabolism > Energy metabolism

Photosynthesis in green plants and specialized bacteria is the process of utilizing light energy to synthesize organic compounds from carbon dioxide and water. It consists of the light dependent part (light reaction) and the light independent part (dark reaction, carbon fixation). The light reaction takes place in thylakoid, a membrane-bound compartment inside chloroplasts and cyanobacteria. The light energy is used by photosystems I and II to generate proton motive force and reducing power (NADPH or NADH). The proton motive force is used by ATP synthase to generate ATP, essentially in the same way as the mitochondrial respiratory chain. The supplies of ATP and NAD(P)H are then used to fix carbon dioxide.

Reactions:
  Plastoquinol + Oxidized plastocyanin => Plastoquinone + Reduced plastocyanin. Plastoquinol + 2 Oxidized plastocyanin + 2 H+ <=> Plastoquinone + 2 Reduced plastocyanin + 4 H+ (R03817, EC 7.1.1.6). Catalysed by cytochrome b6-f complex iron-sulfur subunit: 11427739.
  Plastoquinone + H2O => Plastoquinol + Oxygen. 2 H2O + 2 Plastoquinone + 4 hn <=> Oxygen + 2 Plastoquinol (R09503, EC 1.10.3.9). Catalysed by photosystem II P680 reaction center D1 protein: 120577103, 120580075, 120580929, psbA (5333175); photosystem II P680 reaction center D2 protein: psbD (5333170).
  Reduced plastocyanin + Oxidized ferredoxin => Oxidized plastocyanin + Reduced ferredoxin. Reduced plastocyanin + Oxidized ferredoxin + hn <=> Oxidized plastocyanin + Reduced ferredoxin (R09542, EC 1.97.1.12). Catalysed by photosystem I P700 chlorophyll a apoprotein A1: 120577099, 120579653, 120580066, psaA (5333192); photosystem I P700 chlorophyll a apoprotein A2: 120579654, 120580067, psaB (5333114); photosystem I iron-sulfur center: psaC (5333156).

Other genes on the map:
  120580174: photosystem II CP47 reaction center protein [K02704]
  psbB (5333163): photosystem II 47 kDa protein [K02704]
  120577636: photosystem II CP43 reaction center protein [K02705]
  120580070: LOW QUALITY PROTEIN: photosystem II CP43 reaction center protein-like [K02705]
  psbC (5333132): photosystem II 44 kDa protein [K02705]
  psbE (5333183): photosystem II protein V [K02707]
  psbF (5333091): photosystem II protein VI [K02708]
  psbH (5333104): photosystem II protein H [K02709]
  psbI (5333166): photosystem II protein I [K02710]
  psbJ (5333176): photosystem II protein J [K02711]
  psbK (5333161): photosystem II protein K [K02712]
  psbL (5333137): photosystem II protein L [K02713]
  psbM (5333153): photosystem II protein M [K02714]
  11405827: oxygen-evolving enhancer protein 1, chloroplastic [K02716]
  25501656: oxygen-evolving enhancer protein 1, chloroplastic [K02716]
  11429945: oxygen-evolving enhancer protein 2, chloroplastic [K02717]
  25490561: oxygen-evolving enhancer protein 2, chloroplastic [K02717]
  25497707: psbP-like protein 1, chloroplastic isoform X1 [K02717]
  11405533: photosynthetic NDH subunit of lumenal location 3, chloroplastic [K08901]
  11413262: photosynthetic NDH subunit of lumenal location 2, chloroplastic [K08901]
  25499987: oxygen-evolving enhancer protein 3-2, chloroplastic [K08901]
  11446770: photosystem II 10 kDa polypeptide, chloroplastic [K03541]
  11419130: photosystem II 22 kDa protein, chloroplastic [K03542]
  psbT (5333142): photosystem II protein T [K02718]
  25484344: photosystem II reaction center W protein, chloroplastic [K02721]
  25499202: photosystem II reaction center W protein, chloroplastic isoform X1 [K02721]
  11416110: photosystem II core complex proteins psbY, chloroplastic [K02723]
  25501820: photosystem II core complex proteins psbY, chloroplastic [K02723]
  psbZ (5333168): photosystem II protein Z [K02724]
  25487627: photosystem II repair protein PSB27-H1, chloroplastic [K08902]
  25484200: photosystem II reaction center PSB28 protein, chloroplastic [K08903]
  11438662: photosystem I reaction center subunit II, chloroplastic [K02692]
  11430839: photosystem I reaction center subunit IV B, chloroplastic [K02693]
  25484169: photosystem I reaction center subunit IV A, chloroplastic [K02693]
  25486289: photosystem I reaction center subunit III, chloroplastic [K02694]
  11422409: photosystem I reaction center subunit V, chloroplastic [K08905]
  11442004: photosystem I reaction center subunit VI, chloroplastic [K02695]
  psaI (5333110): photosystem I subunit VIII [K02696]
  psaJ (5333171): photosystem I subunit IX [K02697]
  25482249: photosystem I reaction center subunit psaK, chloroplastic [K02698]
  11408159: photosystem I reaction center subunit XI, chloroplastic [K02699]
  11431141: photosystem I reaction center subunit N, chloroplastic [K02701]
  25492256: photosystem I subunit O isoform X2 [K14332]
  120580077: cytochrome f [K02634]
  120580171: cytochrome f [K02634]
  petA (5333092): cytochrome f [K02634]
  120580178: LOW QUALITY PROTEIN: cytochrome b6-like [K02635]
  petB (5333180): cytochrome b6 [K02635]
  120580180: cytochrome b6-f complex subunit 4 [K02637]
  petD (5333124): cytochrome b6/f complex subunit IV [K02637]
  petG (5333146): cytochrome b6/f complex subunit V [K02640]
  petN (5333150): cytochrome b6/f complex subunit VIII [K03689]
  11426844: plastocyanin [K02638]
  11408737: ferredoxin, leaf L-A [K02639]
  11413430: ferredoxin

Modules complete in this genome:
  F-type ATPase, prokaryotes and chloroplasts (M00157)
  Photosystem II (M00161)
  Photosystem I (M00163)
